Organism: Campylobacter jejuni sub jejuni NCTC 11168 ATCC 700819, genome GCF_000009085.1 (Campylobacterota); 4 of 7 orthologous groups of one pathway present.

- PncA, Ureidoacrylate amidohydrolase (COG1335; EC 3.5.1.110): Cj0119 (YP_002343579.1, 173 aa)
  (1) (Z)-3-ureidoacrylate + H2O + H(+) = (Z)-3-aminoacrylate + NH4(+) + CO2. (2) (Z)-2-methylureidoacrylate + H2O + H(+) = (Z)-2-methylaminoacrylate + NH4(+) + CO2
- RidA, Enamine deaminase RidA (COG0251; EC 3.5.99.10): Cj0327 (YP_002343765.1, 116 aa), Cj1388 (YP_002344776.1, 120 aa)
  (1) 2-iminobutanoate + H2O = 2-oxobutanoate + NH4(+). (2) 2-iminopropanoate + H2O = pyruvate + NH4(+)
- NfnB, Malonic semialdehyde reductase (COG0778; EC 1.1.1.298): Cj1066 (YP_002344459.1, 201 aa)
  3-hydroxypropanoate + NADP(+) = 3-oxopropanoate + NADPH + H(+)
- YdfG, 3-hydroxy acid dehydrogenase (COG4221; 1.1.1.298;EC 1.1.1.381): Cj0833c (YP_002344240.1, 249 aa)
  3-hydroxypropanoate + NADP(+) = 3-oxopropanoate + NADPH + H(+); L-allo-threonine + NADP(+) = aminoacetone + CO2 + NADPH
Not found in this genome: SsuD (COG2141), RutF (COG1853), UraA (COG2233)

Pathway or system: Pyrimidine degradation.
